Organism: Sphingomonas ginsenosidivorax. Proteins placed by automatic annotation (unreviewed entries).

Sub-pathway: IMP from 5-formamido-1-(5-phospho-D-ribosyl)imidazole-4-carboxamide
Step 1 of 1: IMP cyclohydrolase (EC 3.5.4.10); phosphoribosylaminoimidazolecarboxamide formyltransferase (EC 2.1.2.3). Genes: purH (FSB78_16435, A0A5C6UIY1)
  IMP + H2O = 5-formamido-1-(5-phospho-D-ribosyl)imidazole-4-carboxamide [RHEA:18445]
  (6R)-10-formyltetrahydrofolate + 5-amino-1-(5-phospho-beta-D-ribosyl)imidazole-4-carboxamide = 5-formamido-1-(5-phospho-D-ribosyl)imidazole-4-carboxamide + (6S)-5,6,7,8-tetrahydrofolate [RHEA:22192]

Sub-pathway: N(1)-(5-phospho-D-ribosyl)glycinamide from 5-phospho-alpha-D-ribose 1-diphosphate
Step 1 of 2: amidophosphoribosyltransferase (EC 2.4.2.14). Genes: purF (FSB78_07020, A0A5C6UF84)
  5-phospho-beta-D-ribosylamine + L-glutamate + diphosphate = 5-phospho-alpha-D-ribose 1-diphosphate + L-glutamine + H2O [RHEA:14905]
Step 2 of 2: phosphoribosylamine--glycine ligase (EC 6.3.4.13). Genes: purD (FSB78_13240, A0A5C6UHB3)
  5-phospho-beta-D-ribosylamine + glycine + ATP = N(1)-(5-phospho-beta-D-ribosyl)glycinamide + ADP + phosphate + H(+) [RHEA:17453]

Sub-pathway: N(2)-formyl-N(1)-(5-phospho-D-ribosyl)glycinamide from N(1)-(5-phospho-D-ribosyl)glycinamide (10-formyl THF route)
Step 1 of 1: phosphoribosylglycinamide formyltransferase 1 (EC 2.1.2.2). Genes: purN (FSB78_05835, A0A5C6UCQ5)
  N(1)-(5-phospho-beta-D-ribosyl)glycinamide + (6R)-10-formyltetrahydrofolate = N(2)-formyl-N(1)-(5-phospho-beta-D-ribosyl)glycinamide + (6S)-5,6,7,8-tetrahydrofolate + H(+) [RHEA:15053]

Sub-pathway: 5-amino-1-(5-phospho-D-ribosyl)imidazole from N(2)-formyl-N(1)-(5-phospho-D-ribosyl)glycinamide
Step 1 of 2: phosphoribosylformylglycinamidine synthase (EC 6.3.5.3). Genes: purS (FSB78_06990, A0A5C6UDG7), purL (FSB78_07480, A0A5C6UF77)
  N(2)-formyl-N(1)-(5-phospho-beta-D-ribosyl)glycinamide + L-glutamine + ATP + H2O = 2-formamido-N(1)-(5-O-phospho-beta-D-ribosyl)acetamidine + L-glutamate + ADP + phosphate + H(+) [RHEA:17129]
Step 1 of 2: phosphoribosylformylglycinamidine synthase (EC 6.3.5.3); glutaminase (EC 3.5.1.2). Genes: purQ (FSB78_06995, A0A5C6UEA0)
  N(2)-formyl-N(1)-(5-phospho-beta-D-ribosyl)glycinamide + L-glutamine + ATP + H2O = 2-formamido-N(1)-(5-O-phospho-beta-D-ribosyl)acetamidine + L-glutamate + ADP + phosphate + H(+) [RHEA:17129]
  L-glutamine + H2O = L-glutamate + NH4(+) [RHEA:15889]
Step 2 of 2: phosphoribosylformylglycinamidine cyclo-ligase (EC 6.3.3.1). Genes: purM (FSB78_05840, A0A5C6UCX7)
  2-formamido-N(1)-(5-O-phospho-beta-D-ribosyl)acetamidine + ATP = 5-amino-1-(5-phospho-beta-D-ribosyl)imidazole + ADP + phosphate + H(+) [RHEA:23032]

Sub-pathway: 5-amino-1-(5-phospho-D-ribosyl)imidazole-4-carboxylate from 5-amino-1-(5-phospho-D-ribosyl)imidazole (N5-CAIR route)
Step 1 of 2: 5-(carboxyamino)imidazole ribonucleotide synthase (EC 6.3.4.18). Genes: purK (FSB78_14805, A0A5C6UKP3)
  5-amino-1-(5-phospho-beta-D-ribosyl)imidazole + hydrogencarbonate + ATP = 5-carboxyamino-1-(5-phospho-D-ribosyl)imidazole + ADP + phosphate + 2 H(+) [RHEA:19317]
Step 2 of 2: 5-(carboxyamino)imidazole ribonucleotide mutase (EC 5.4.99.18). Genes: purE (FSB78_14800, A0A5C6UPG6)
  5-carboxyamino-1-(5-phospho-D-ribosyl)imidazole + H(+) = 5-amino-1-(5-phospho-D-ribosyl)imidazole-4-carboxylate [RHEA:13193]

Sub-pathway: 5-amino-1-(5-phospho-D-ribosyl)imidazole-4-carboxamide from 5-amino-1-(5-phospho-D-ribosyl)imidazole-4-carboxylate
Step 1 of 2: phosphoribosylaminoimidazolesuccinocarboxamide synthase (EC 6.3.2.6). Genes: purC (FSB78_06985, A0A5C6UFI8)
  5-amino-1-(5-phospho-D-ribosyl)imidazole-4-carboxylate + L-aspartate + ATP = (2S)-2-[5-amino-1-(5-phospho-beta-D-ribosyl)imidazole-4-carboxamido]succinate + ADP + phosphate + 2 H(+) [RHEA:22628]
Step 2 of 2: adenylosuccinate lyase (EC 4.3.2.2). Genes: FSB78_17710 (A0A5C6UIE0)
  (2S)-2-[5-amino-1-(5-phospho-beta-D-ribosyl)imidazole-4-carboxamido]succinate = 5-amino-1-(5-phospho-beta-D-ribosyl)imidazole-4-carboxamide + fumarate [RHEA:23920]
  N(6)-(1,2-dicarboxyethyl)-AMP = fumarate + AMP [RHEA:16853]

Pathway: IMP biosynthesis via de novo pathway (purine metabolism) in Sphingomonas ginsenosidivorax.
